Cell cycle > interphase > DNA replication > elongation > DNA polymerase delta complex > POLD2 component
Galdieria sulphuraria, MapMan bin assignment (Mercator4 X4, Ensembl Plants 39)

Identifier: 13.2.2.3.2.2
Parent bin: Cell cycle > interphase > DNA replication > elongation > DNA polymerase delta complex

Genes assigned to this bin (1):
- Gasu_18510 (DNA polymerase delta subunit 2)
